Formaldehyde assimilation via RuMP pathway in Planococcus citreus

Class: One-carbon metabolism. Proteins placed by automatic annotation (unreviewed entries).

Sub-pathway: D-fructose 6-phosphate from D-ribulose 5-phosphate and formaldehyde
Step 1 of 2: 3-hexulose-6-phosphate synthase (EC 4.1.2.43). Genes: DFR62_0762 (A0A497YI11)
  D-ribulose 5-phosphate + formaldehyde = D-arabino-hex-3-ulose 6-phosphate [RHEA:25201]
